One subsystem of EMBL GEMs Saccharomonospora glauca K62, a genome-scale metabolic model of Saccharomonospora glauca K62: 104 reactions and 46 genes.
The model file names no subsystems; reactions are grouped by the subsystem or pathway that their identifiers have in BiGG, VMH, KEGG or MetaCyc, so a group may be only a fragment of its pathway.

reaction | equation | compartment | EC | gene rule | PMID
3-oxoacyl-[acyl-carrier-protein] reductase (n-C4:0) | Acetoacetyl-ACP + H+ + NADPH ⇌ (3R)-3-Hydroxyacyl-[acyl-carrier protein] + NADP+ | cytosol | 1.1.1.100 | WP_005463858.1 or WP_005463869.1 or WP_005465652.1 | -
3-hydroxyacyl-[acyl-carrier-protein] dehydratase (n-C4:0) | (3R)-3-Hydroxyacyl-[acyl-carrier protein] → But-2-enoyl-[acyl-carrier protein] + H2O | cytosol | 4.2.1.58 | - | -
Enoyl-[acyl-carrier-protein] reductase (NADH) (n-C4:0) | But-2-enoyl-[acyl-carrier protein] + H+ + NADH → Butyryl-ACP (n-C4:0ACP) + NAD+ | cytosol | 2.3.1.- | - | -
3-oxoacyl-[acyl-carrier-protein] synthase (n-C6:0) | Butyryl-ACP (n-C4:0ACP) + H+ + Malonyl-[acyl-carrier protein] → 3-Oxohexanoyl-[acyl-carrier protein] + Acyl carrier protein + CO2 | cytosol | 2.3.1.86 | WP_005464301.1 or WP_040919475.1 | -
3-oxoacyl-[acyl-carrier-protein] reductase (n-C6:0) | 3-Oxohexanoyl-[acyl-carrier protein] + H+ + NADPH ⇌ (R)-3-Hydroxyhexanoyl-[acyl-carrier protein] + NADP+ | cytosol | 2.3.1.86 | WP_005463858.1 or WP_005463869.1 or WP_005465652.1 | -
3-hydroxyacyl-[acyl-carrier-protein] dehydratase (n-C6:0) | (R)-3-Hydroxyhexanoyl-[acyl-carrier protein] → H2O + Trans-Hex-2-enoyl-[acyl-carrier protein] | cytosol | 4.2.1.59 | - | -
Enoyl-[acyl-carrier-protein] reductase (NADH) (n-C6:0) | H+ + NADH + Trans-Hex-2-enoyl-[acyl-carrier protein] → Hexanoyl-ACP (n-C6:0ACP) + NAD+ | cytosol | 2.3.1.- | - | -
3-oxoacyl-[acyl-carrier-protein] synthase (n-C8:0) | H+ + Hexanoyl-ACP (n-C6:0ACP) + Malonyl-[acyl-carrier protein] → 3-Oxooctanoyl-[acyl-carrier protein] + Acyl carrier protein + CO2 | cytosol | 2.3.1.86 | WP_005464301.1 or WP_040919475.1 | -
3-oxoacyl-[acyl-carrier-protein] reductase (n-C8:0) | 3-Oxooctanoyl-[acyl-carrier protein] + H+ + NADPH ⇌ (R)-3-Hydroxyoctanoyl-[acyl-carrier protein] + NADP+ | cytosol | 2.3.1.86 | WP_005463858.1 or WP_005463869.1 or WP_005465652.1 | -
Acyl-[acyl-carrier-protein] synthetase (n-C14:0) | Acyl carrier protein + ATP + Tetradecanoate (n-C14:0) → AMP + Myristoyl-ACP (n-C14:0ACP) + Diphosphate | cytosol | 6.2.1.20 | WP_005460903.1 | -
3-oxoacyl-[acyl-carrier-protein] synthase (n-C16:0) | H+ + Malonyl-[acyl-carrier protein] + Myristoyl-ACP (n-C14:0ACP) → 3-Oxohexadecanoyl-[acyl-carrier protein] + Acyl carrier protein + CO2 | cytosol | 2.3.1.86 | WP_005464301.1 or WP_040919475.1 | -
3-oxoacyl-[acyl-carrier-protein] reductase (n-C16:0) | 3-Oxohexadecanoyl-[acyl-carrier protein] + H+ + NADPH ⇌ R-3-hydroxypalmitoyl-[acyl-carrier protein] + NADP+ | cytosol | 2.3.1.86 | WP_005463858.1 or WP_005463869.1 or WP_005465652.1 | -
3-hydroxyacyl-[acyl-carrier-protein] dehydratase (n-C16:0) | R-3-hydroxypalmitoyl-[acyl-carrier protein] → H2O + Trans-Hexadec-2-enoyl-[acyl-carrier protein] | cytosol | 4.2.1.59 | - | -
Enoyl-[acyl-carrier-protein] reductase (NADH) (n-C16:0) | H+ + NADH + Trans-Hexadec-2-enoyl-[acyl-carrier protein] → NAD+ + Palmitoyl-ACP (n-C16:0ACP) | cytosol | 1.3.1.9 | - | -
3-oxoacyl-[acyl-carrier-protein] synthase (n-C18:0) | H+ + Malonyl-[acyl-carrier protein] + Palmitoyl-ACP (n-C16:0ACP) → 3-Oxooctadecanoyl-[acyl-carrier protein] + Acyl carrier protein + CO2 | cytosol | 2.3.1.41 | WP_005464301.1 or WP_040919475.1 | -
3-oxoacyl-[acyl-carrier-protein] reductase (n-C18:0) | 3-Oxooctadecanoyl-[acyl-carrier protein] + H+ + NADPH ⇌ (R)-3-Hydroxyoctadecanoyl-[acyl-carrier protein] + NADP+ | cytosol | 1.1.1.100 | WP_005463858.1 or WP_005463869.1 or WP_005465652.1 | -
3-hydroxyacyl-[acyl-carrier-protein] dehydratase (n-C18:0) | (R)-3-Hydroxyoctadecanoyl-[acyl-carrier protein] → H2O + Trans-octadec-2-enoyl-[acyl-carrier protein] | cytosol | 4.2.1.61 | - | -
Enoyl-[acyl-carrier-protein] reductase (NADH) (n-C18:0) | H+ + NADH + Trans-octadec-2-enoyl-[acyl-carrier protein] → NAD+ + Octadecanoyl-ACP (n-C18:0ACP) | cytosol | 1.3.1.9 | - | -
Acyl-[acyl-carrier-protein] synthetase  (n-C14:1) | Acyl carrier protein + ATP + Tetradecenoate (n-C14:1) → AMP + Diphosphate + Cis-tetradec-7-enoyl-[acyl-carrier protein] (n-C14:1) | cytosol | 6.2.1.20 | WP_005460903.1 | -
3-oxoacyl-[acyl-carrier-protein] synthase (n-C16:1) | H+ + Malonyl-[acyl-carrier protein] + Cis-tetradec-7-enoyl-[acyl-carrier protein] (n-C14:1) → 3-oxo-cis-palm-9-eoyl-[acyl-carrier protein] + Acyl carrier protein + CO2 | cytosol | 2.3.1.41 | WP_005464301.1 or WP_040919475.1 | -
3-oxoacyl-[acyl-carrier-protein] reductase (n-C16:1) | 3-oxo-cis-palm-9-eoyl-[acyl-carrier protein] + H+ + NADPH → (R)-3-hydroxy-cis-palm-9-eoyl-[acyl-carrier protein] + NADP+ | cytosol | 1.1.1.100 | WP_005463858.1 or WP_005463869.1 or WP_005465652.1 | -
3-hydroxyacyl-[acyl-carrier-protein] dehydratase (n-C16:1) | (R)-3-hydroxy-cis-palm-9-eoyl-[acyl-carrier protein] → H2O + Trans-3-cis-9-palmitoleoyl-[acyl-carrier protein] | cytosol | 4.2.1.61 | - | -
Enoyl-[acyl-carrier-protein] reductase (NADH) (n-C16:1) | H+ + NADH + Trans-3-cis-9-palmitoleoyl-[acyl-carrier protein] → Cis-hexadec-9-enoyl-[acyl-carrier protein] (n-C16:1) + NAD+ | cytosol | 1.3.1.9 | - | -
3-oxoacyl-[acyl-carrier-protein] synthase (n-C18:1) | H+ + Cis-hexadec-9-enoyl-[acyl-carrier protein] (n-C16:1) + Malonyl-[acyl-carrier protein] → 3-oxo-cis-vacc-11-enoyl-[acyl-carrier protein] + Acyl carrier protein + CO2 | cytosol | 2.3.1.179 | WP_005464301.1 or WP_040919475.1 | -
3-oxoacyl-[acyl-carrier-protein] reductase (n-C18:1) | 3-oxo-cis-vacc-11-enoyl-[acyl-carrier protein] + H+ + NADPH → (R)-3-hydroxy-cis-vacc-11-enoyl-[acyl-carrier protein] + NADP+ | cytosol | 1.1.1.100 | WP_005463858.1 or WP_005463869.1 or WP_005465652.1 | -
3-hydroxyacyl-[acyl-carrier-protein] dehydratase (n-C18:1) | (R)-3-hydroxy-cis-vacc-11-enoyl-[acyl-carrier protein] → H2O + Trans-3-cis-11-vacceoyl-[acyl-carrier protein] | cytosol | 4.2.1.61 | - | -
Enoyl-[acyl-carrier-protein] reductase (NADH) (n-C18:1) | H+ + NADH + Trans-3-cis-11-vacceoyl-[acyl-carrier protein] → NAD+ + Cis-octadec-11-enoyl-[acyl-carrier protein] (n-C18:1) | cytosol | 1.3.1.9 | - | -
Acyl-[acyl-carrier-protein] synthetase  (n-C16:0) | Acyl carrier protein + ATP + Hexadecanoate (n-C16:0) → AMP + Palmitoyl-ACP (n-C16:0ACP) + Diphosphate | cytosol | 6.2.1.20 | WP_005460903.1 | -
Acyl-[acyl-carrier-protein] synthetase  (n-C16:1) | Acyl carrier protein + ATP + Hexadecenoate (n-C16:1) → AMP + Cis-hexadec-9-enoyl-[acyl-carrier protein] (n-C16:1) + Diphosphate | cytosol | - | WP_005460903.1 | -
Acyl-[acyl-carrier-protein] synthetase  (n-C18:1) | Acyl carrier protein + ATP + Octadecenoate (n-C18:1) → AMP + Cis-octadec-11-enoyl-[acyl-carrier protein] (n-C18:1) + Diphosphate | cytosol | - | WP_005460903.1 | -
Acyl-[acyl-carrier-protein] synthetase  (n-C18:0) | Acyl carrier protein + ATP + Octadecanoate (n-C18:0) → AMP + Octadecanoyl-ACP (n-C18:0ACP) + Diphosphate | cytosol | 6.2.1.20 | WP_005460903.1 | -
Acyl-[acyl-carrier-protein] synthetase  (n-C12:0) | Acyl carrier protein + ATP + Dodecanoate (n-C12:0) → AMP + Dodecanoyl-ACP (n-C12:0ACP) + Diphosphate | cytosol | 6.2.1. | WP_005460903.1 | -
3-oxoacyl-[acyl-carrier-protein] synthase (n-C14:0) | Dodecanoyl-ACP (n-C12:0ACP) + H+ + Malonyl-[acyl-carrier protein] → 3-Oxotetradecanoyl-[acyl-carrier protein] + Acyl carrier protein + CO2 | cytosol | 2.3.1.86 | WP_005464301.1 or WP_040919475.1 | -
3-oxoacyl-[acyl-carrier-protein] reductase (n-C14:0) | 3-Oxotetradecanoyl-[acyl-carrier protein] + H+ + NADPH ⇌ (R)-3-Hydroxytetradecanoyl-[acyl-carrier protein] + NADP+ | cytosol | 2.3.1.86 | WP_005463858.1 or WP_005463869.1 or WP_005465652.1 | -
Acyl-[acyl-carrier-protein] synthetase  (n-C10:0) | Acyl carrier protein + ATP + Decanoate (n-C10:0) → AMP + Decanoyl-ACP (n-C10:0ACP) + Diphosphate | cytosol | 6.2.1.20 | WP_005460903.1 | -
3-oxoacyl-[acyl-carrier-protein] synthase (n-C12:0) | Decanoyl-ACP (n-C10:0ACP) + H+ + Malonyl-[acyl-carrier protein] → 3-Oxododecanoyl-[acyl-carrier protein] + Acyl carrier protein + CO2 | cytosol | 2.3.1.86 | WP_005464301.1 or WP_040919475.1 | -
3-oxoacyl-[acyl-carrier-protein] reductase (n-C12:0) | 3-Oxododecanoyl-[acyl-carrier protein] + H+ + NADPH ⇌ (R)-3-Hydroxydodecanoyl-[acyl-carrier protein] + NADP+ | cytosol | 2.3.1.86 | WP_005463858.1 or WP_005463869.1 or WP_005465652.1 | -
Acyl-[acyl-carrier-protein] synthetase  (n-C8:0) | Acyl carrier protein + ATP + Octanoate (n-C8:0) → AMP + Octanoyl-ACP (n-C8:0ACP) + Diphosphate | cytosol | 6.2.1. | WP_005460903.1 | -
3-oxoacyl-[acyl-carrier-protein] synthase (n-C10:0) | H+ + Malonyl-[acyl-carrier protein] + Octanoyl-ACP (n-C8:0ACP) → 3-Oxodecanoyl-[acyl-carrier protein] + Acyl carrier protein + CO2 | cytosol | 2.3.1.86 | WP_005464301.1 or WP_040919475.1 | -
3-oxoacyl-[acyl-carrier-protein] reductase (n-C10:0) | 3-Oxodecanoyl-[acyl-carrier protein] + H+ + NADPH ⇌ (R)-3-Hydroxydecanoyl-[acyl-carrier protein] + NADP+ | cytosol | 2.3.1.86 | WP_005463858.1 or WP_005463869.1 or WP_005465652.1 | -
3-hydroxyacyl-[acyl-carrier-protein] dehydratase (n-C10:0) | (R)-3-Hydroxydecanoyl-[acyl-carrier protein] → H2O + Trans-Dec-2-enoyl-[acyl-carrier protein] | cytosol | 4.2.1.59 | - | -
Trans-2-decenoyl-ACP isomerase | Trans-Dec-2-enoyl-[acyl-carrier protein] ⇌ Cis-dec-3-enoyl-[acyl-carrier protein] (n-C10:1) | cytosol | - | - | -
3-oxoacyl-[acyl-carrier-protein] synthase (n-C12:1) | Cis-dec-3-enoyl-[acyl-carrier protein] (n-C10:1) + H+ + Malonyl-[acyl-carrier protein] → 3-oxo-cis-dodec-5-enoyl-[acyl-carrier protein] + Acyl carrier protein + CO2 | cytosol | 2.3.1.41 | WP_005464301.1 or WP_040919475.1 | -
3-oxoacyl-[acyl-carrier-protein] reductase (n-C12:1) | 3-oxo-cis-dodec-5-enoyl-[acyl-carrier protein] + H+ + NADPH → (R)-3-hydroxy-cis-dodec-5-enoyl-[acyl-carrier protein] + NADP+ | cytosol | 1.1.1.100 | WP_005463858.1 or WP_005463869.1 or WP_005465652.1 | -
3-hydroxyacyl-[acyl-carrier-protein] dehydratase (n-C12:1) | (R)-3-hydroxy-cis-dodec-5-enoyl-[acyl-carrier protein] → H2O + Trans-3-cis-5-dodecenoyl-[acyl-carrier protein] | cytosol | 4.2.1.61 | - | -
Enoyl-[acyl-carrier-protein] reductase (NADH) (n-C12:1) | H+ + NADH + Trans-3-cis-5-dodecenoyl-[acyl-carrier protein] → Cis-dodec-5-enoyl-[acyl-carrier protein] (n-C12:1) + NAD+ | cytosol | 1.3.1.9 | - | -
3-oxoacyl-[acyl-carrier-protein] synthase (n-C14:1) | Cis-dodec-5-enoyl-[acyl-carrier protein] (n-C12:1) + H+ + Malonyl-[acyl-carrier protein] → 3-oxo-cis-myristol-7-eoyl-[acyl-carrier protein] + Acyl carrier protein + CO2 | cytosol | 2.3.1.41 | WP_005464301.1 or WP_040919475.1 | -
3-oxoacyl-[acyl-carrier-protein] reductase (n-C14:1) | 3-oxo-cis-myristol-7-eoyl-[acyl-carrier protein] + H+ + NADPH → (R)-3-hydroxy-cis-myristol-7-eoyl-[acyl-carrier protein] + NADP+ | cytosol | 1.1.1.100 | WP_005463858.1 or WP_005463869.1 or WP_005465652.1 | -
3-hydroxyacyl-[acyl-carrier-protein] dehydratase (n-C14:1) | (R)-3-hydroxy-cis-myristol-7-eoyl-[acyl-carrier protein] → H2O + Trans-3-cis-7-myristoleoyl-[acyl-carrier protein] | cytosol | 4.2.1.61 | - | -
Enoyl-[acyl-carrier-protein] reductase (NADH) (n-C14:1) | H+ + NADH + Trans-3-cis-7-myristoleoyl-[acyl-carrier protein] → NAD+ + Cis-tetradec-7-enoyl-[acyl-carrier protein] (n-C14:1) | cytosol | 1.3.1.9 | - | -
D-alanine-D-alanine ligase (reversible) | 2 D-Alanine + ATP ⇌ ADP + D-Alanyl-D-alanine + H+ + Phosphate | cytosol | 6.3.2.4 | WP_005462212.1 or WP_005467114.1 | -
UDP-N-acetylmuramoyl-L-alanyl-D-glutamyl-meso-2,6-diaminopimeloyl-D-alanyl-D-alanine synthetase | D-Alanyl-D-alanine + ATP + UDP-N-acetylmuramoyl-L-alanyl-D-gamma-glutamyl-meso-2,6-diaminopimelate → ADP + H+ + Phosphate + UDP-N-acetylmuramoyl-L-alanyl-D-glutamyl-meso-2,6-diaminopimeloyl-D-alanyl-D-alanine | cytosol | 6.3.2.10 | WP_005465682.1 | -
Phospho-N-acetylmuramoyl-pentapeptide-transferase (meso-2,6-diaminopimelate) | Undecaprenyl phosphate + UDP-N-acetylmuramoyl-L-alanyl-D-glutamyl-meso-2,6-diaminopimeloyl-D-alanyl-D-alanine → Undecaprenyl-diphospho-N-acetylmuramoyl-L-alanyl-D-glutamyl-meso-2,6-diaminopimeloyl-D-alanyl-D-alanine + UMP | cytosol | 2.7.8.13 | WP_005465681.1 | -
UDP-N-acetylglucosamine-N-acetylmuramyl-(pentapeptide)pyrophosphoryl-undecaprenol N-acetylglucosamine transferase | UDP-N-acetyl-D-glucosamine + Undecaprenyl-diphospho-N-acetylmuramoyl-L-alanyl-D-glutamyl-meso-2,6-diaminopimeloyl-D-alanyl-D-alanine → H+ + Undecaprenyl-diphospho-N-acetylmuramoyl-(N-acetylglucosamine)-L-ala-D-glu-meso-2,6-diaminopimeloyl-D-ala-D-ala + UDP | cytosol | 2.4.1.227 | WP_005465678.1 | -
Ethanolamine ammonia-lyase | Ethanolamine → Acetaldehyde + Ammonium | cytosol | 4.3.1.7 | WP_005464715.1 and WP_051036204.1 | -
Fatty-acid-CoA ligase (decanoate transport via vectoral Co-A coupling) | ATP [cytosol] + CoA [cytosol] + Decanoate (n-C10:0) [periplasm] + H+ [periplasm] → AMP [cytosol] + Decanoyl-CoA (n-C10:0CoA) [cytosol] + H+ [cytosol] + Diphosphate [cytosol] | several | - | WP_005461674.1 or WP_005462003.1 or WP_005465247.1 or WP_005466354.1 or WP_005466426.1 | -
Fatty-acid-CoA thioesterase (decanoate) | Decanoyl-CoA (n-C10:0CoA) + H2O → CoA + Decanoate (n-C10:0) + H+ | cytosol | 3.1.2.2 | WP_005465347.1 | -
Fatty-acid-CoA ligase (dodecanoate transport via vectoral Co-A coupling) | ATP [cytosol] + CoA [cytosol] + Dodecanoate (n-C12:0) [periplasm] + H+ [periplasm] → AMP [cytosol] + Dodecanoyl-CoA (n-C12:0CoA) [cytosol] + H+ [cytosol] + Diphosphate [cytosol] | several | - | WP_005461674.1 or WP_005462003.1 or WP_005465247.1 or WP_005466354.1 or WP_005466426.1 | -
Fatty-acid-CoA thioesterase (dodecanoate) | Dodecanoyl-CoA (n-C12:0CoA) + H2O → CoA + Dodecanoate (n-C12:0) + H+ | cytosol | 3.1.2.2 | WP_005465347.1 | -
Fatty-acid-CoA ligase (tetradecanoate transport via vectoral Co-A coupling) | ATP [cytosol] + CoA [cytosol] + H+ [periplasm] + Tetradecanoate (n-C14:0) [periplasm] → AMP [cytosol] + H+ [cytosol] + Diphosphate [cytosol] + Tetradecanoyl-CoA (n-C14:0CoA) [cytosol] | several | - | WP_005461674.1 or WP_005462003.1 or WP_005465247.1 or WP_005466354.1 or WP_005466426.1 | -
Fatty-acid-CoA thioesterase (tetradecanoate) | H2O + Tetradecanoyl-CoA (n-C14:0CoA) → CoA + H+ + Tetradecanoate (n-C14:0) | cytosol | 3.1.2.2 | WP_005465347.1 | -
Fatty-acid-CoA ligase (tetradecenoate transport via vectoral Co-A coupling) | ATP [cytosol] + CoA [cytosol] + H+ [periplasm] + Tetradecenoate (n-C14:1) [periplasm] → AMP [cytosol] + H+ [cytosol] + Diphosphate [cytosol] + Tetradecenoyl-CoA (n-C14:1CoA) [cytosol] | several | - | WP_005461674.1 or WP_005462003.1 or WP_005465247.1 or WP_005466354.1 or WP_005466426.1 | -
Fatty-acid-CoA thioesterase (tetradecenoate) | H2O + Tetradecenoyl-CoA (n-C14:1CoA) → CoA + H+ + Tetradecenoate (n-C14:1) | cytosol | - | WP_005465347.1 | -
Fatty-acid-CoA ligase (hexadecanoate transport via vectoral Co-A coupling) | ATP [cytosol] + CoA [cytosol] + H+ [periplasm] + Hexadecanoate (n-C16:0) [periplasm] → AMP [cytosol] + H+ [cytosol] + Palmitoyl-CoA (n-C16:0CoA) [cytosol] + Diphosphate [cytosol] | several | - | WP_005461674.1 or WP_005462003.1 or WP_005465247.1 or WP_005466354.1 or WP_005466426.1 | -
Fatty-acid-CoA thioesterase (hexadecanoate) | H2O + Palmitoyl-CoA (n-C16:0CoA) → CoA + H+ + Hexadecanoate (n-C16:0) | cytosol | 3.1.2.22 | WP_005465347.1 | -
Fatty-acid-CoA ligase (hexadecenoate transport via vectoral Co-A coupling) | ATP [cytosol] + CoA [cytosol] + H+ [periplasm] + Hexadecenoate (n-C16:1) [periplasm] → AMP [cytosol] + H+ [cytosol] + Hexadecenoyl-CoA (n-C16:1CoA) [cytosol] + Diphosphate [cytosol] | several | - | WP_005461674.1 or WP_005462003.1 or WP_005465247.1 or WP_005466354.1 or WP_005466426.1 | -
Fatty-acid-CoA thioesterase (hexadecenoate) | H2O + Hexadecenoyl-CoA (n-C16:1CoA) → CoA + H+ + Hexadecenoate (n-C16:1) | cytosol | - | WP_005465347.1 | -
Fatty-acid-CoA ligase (octadecanoate transport via vectoral Co-A coupling) | ATP [cytosol] + CoA [cytosol] + H+ [periplasm] + Octadecanoate (n-C18:0) [periplasm] → AMP [cytosol] + H+ [cytosol] + Diphosphate [cytosol] + Stearoyl-CoA (n-C18:0CoA) [cytosol] | several | - | WP_005461674.1 or WP_005462003.1 or WP_005465247.1 or WP_005466354.1 or WP_005466426.1 | -
Fatty-acid-CoA thioesterase (octadecanoate) | H2O + Stearoyl-CoA (n-C18:0CoA) → CoA + H+ + Octadecanoate (n-C18:0) | cytosol | 3.1.2.2 | WP_005465347.1 | -
Fatty-acid-CoA ligase (octadecenoate transport via vectoral Co-A coupling) | ATP [cytosol] + CoA [cytosol] + H+ [periplasm] + Octadecenoate (n-C18:1) [periplasm] → AMP [cytosol] + H+ [cytosol] + Octadecenoyl-CoA (n-C18:1CoA) [cytosol] + Diphosphate [cytosol] | several | - | WP_005461674.1 or WP_005462003.1 or WP_005465247.1 or WP_005466354.1 or WP_005466426.1 | -
Fatty-acid-CoA thioesterase (octadecenoate) | H2O + Octadecenoyl-CoA (n-C18:1CoA) → CoA + H+ + Octadecenoate (n-C18:1) | cytosol | - | WP_005465347.1 | -
Fatty-acid-CoA ligase (hexanoate transport via vectoral Co-A coupling) | ATP [cytosol] + CoA [cytosol] + H+ [periplasm] + Hexanoate (n-C6:0) [periplasm] → AMP [cytosol] + H+ [cytosol] + Hexanoyl-CoA (n-C6:0CoA) [cytosol] + Diphosphate [cytosol] | several | - | WP_005461674.1 or WP_005462003.1 or WP_005465247.1 or WP_005466354.1 or WP_005466426.1 | -
Fatty-acid-CoA thioesterase (hexanoate) | H2O + Hexanoyl-CoA (n-C6:0CoA) → CoA + H+ + Hexanoate (n-C6:0) | cytosol | - | WP_005465347.1 | -
Fatty-acid-CoA ligase (octanoate transport via vectoral Co-A coupling) | ATP [cytosol] + CoA [cytosol] + H+ [periplasm] + Octanoate (n-C8:0) [periplasm] → AMP [cytosol] + H+ [cytosol] + Octanoyl-CoA (n-C8:0CoA) [cytosol] + Diphosphate [cytosol] | several | - | WP_005461674.1 or WP_005462003.1 or WP_005465247.1 or WP_005466354.1 or WP_005466426.1 | -
Fatty-acid-CoA thioesterase (octanoate) | H2O + Octanoyl-CoA (n-C8:0CoA) → CoA + H+ + Octanoate (n-C8:0) | cytosol | - | WP_005465347.1 | -
Glucosamine-1-phosphate N-acetyltransferase | Acetyl-CoA + D-Glucosamine 1-phosphate → N-Acetyl-D-glucosamine 1-phosphate + CoA + H+ | cytosol | 2.3.1.157 | WP_005466245.1 | -
UDP-N-acetylglucosamine diphosphorylase | N-Acetyl-D-glucosamine 1-phosphate + H+ + UTP → Diphosphate + UDP-N-acetyl-D-glucosamine | cytosol | 2.7.7.23 | WP_005466245.1 | -
UDP-N-acetylglucosamine 1-carboxyvinyltransferase | Phosphoenolpyruvate + UDP-N-acetyl-D-glucosamine → Phosphate + UDP-N-acetyl-3-O-(1-carboxyvinyl)-D-glucosamine | cytosol | 2.5.1.7 | WP_005465931.1 | -
UDP-N-acetylenolpyruvoylglucosamine reductase | H+ + NADPH + UDP-N-acetyl-3-O-(1-carboxyvinyl)-D-glucosamine → NADP+ + UDP-N-acetylmuramate | cytosol | 1.3.1.98 | WP_085978095.1 | -
UDP-N-acetylmuramoyl-L-alanine synthetase | L-Alanine + ATP + UDP-N-acetylmuramate → ADP + H+ + Phosphate + UDP-N-acetylmuramoyl-L-alanine | cytosol | 6.3.2.8 | WP_005465677.1 | -
UDP-N-acetylmuramoyl-L-alanyl-D-glutamate synthetase | ATP + D-Glutamate + UDP-N-acetylmuramoyl-L-alanine → ADP + H+ + Phosphate + UDP-N-acetylmuramoyl-L-alanyl-D-glutamate | cytosol | 6.3.2.9 | WP_083852964.1 | -
UDP-N-acetylmuramoyl-L-alanyl-D-glutamyl-meso-2,6-diaminopimelate synthetase | Meso-2,6-Diaminoheptanedioate + ATP + UDP-N-acetylmuramoyl-L-alanyl-D-glutamate → ADP + H+ + Phosphate + UDP-N-acetylmuramoyl-L-alanyl-D-gamma-glutamyl-meso-2,6-diaminopimelate | cytosol | 6.3.2.13 | WP_040920039.1 | -
Alpha-D-glucose cytidylyltransferase | CTP + D-Glucose 1-phosphate + H+ ⇌ Diphosphate + CDP-glucose | cytosol | 2.7.7.33 | - | -
CDP glucose 4 6 dehydratase | CDP-glucose → H2O + CDP-4-dehydro-6-deoxy-D-glucose | cytosol | 4.2.1.45 | - | -
CDP 4 dehydro 6 deoxyglucose reductase | H+ + NADH + CDP-4-dehydro-6-deoxy-D-glucose → H2O + NAD+ + CDP-4-dehydro-3-6-dideoxy-D-glucose | cytosol | - | - | -
CDP abequose synthase | H+ + NADH + CDP-4-dehydro-3-6-dideoxy-D-glucose → NAD+ + CDP-abequose | cytosol | - | - | -
Abequosyl transferase | CDP-abequose + Undecaprenyl diphosphate galactose-rhamnose-mannose → CDP + H+ + Undecaprenyl diphosphate galactose-rhamnose-mannose-abequose | cytosol | - | - | -
O-antigen Acetyl-Transferase | Acetyl-CoA + Undecaprenyl diphosphate galactose-rhamnose-mannose-abequose → CoA + Undecaprenyl diphosphate galactose-rhamnose-mannose-abequose-acetyl | cytosol | - | - | -
Glucose-1-phosphate thymidylyltransferase | DTTP + D-Glucose 1-phosphate + H+ → DTDPglucose + Diphosphate | cytosol | 2.7.7.24 | WP_005461268.1 or WP_005464180.1 | -
DTDPglucose 4,6-dehydratase | DTDPglucose → DTDP-4-dehydro-6-deoxy-D-glucose + H2O | cytosol | 4.2.1.46 | WP_005460973.1 or WP_005460987.1 or WP_005461681.1 or WP_005466299.1 | -
DTDP-4-dehydrorhamnose 3,5-epimerase | DTDP-4-dehydro-6-deoxy-D-glucose → DTDP-4-dehydro-6-deoxy-L-mannose | cytosol | 5.1.3.13 | WP_005466047.1 | -
DTDP-4-dehydrorhamnose reductase | DTDP-4-dehydro-6-deoxy-L-mannose + H+ + NADPH → DTDP-L-rhamnose + NADP+ | cytosol | 1.1.1.133 | WP_005461682.1 | -
Rhamnosyl transferase | DTDP-L-rhamnose + Undecaprenyl diphosphate galactose → DTDP + H+ + Undecaprenyl diphosphate galactose-rhamnose | cytosol | - | - | -
Mannosyl transferase | GDP-D-mannose + Undecaprenyl diphosphate galactose-rhamnose → GDP + H+ + Undecaprenyl diphosphate galactose-rhamnose-mannose | cytosol | - | - | -
UTP-glucose-1-phosphate uridylyltransferase (irreversible) | D-Glucose 1-phosphate + H+ + UTP → Diphosphate + UDPglucose | cytosol | 2.7.7.9 | WP_005466284.1 | -
UDPglucose 6-dehydrogenase | H2O + 2 NAD+ + UDPglucose → 3 H+ + 2 NADH + UDP-D-glucuronate | cytosol | 1.1.1.22 | WP_005462016.1 or WP_040918639.1 | -
Glutamine-fructose-6-phosphate transaminase | D-Fructose 6-phosphate + L-Glutamine → D-Glucosamine 6-phosphate + L-Glutamate | cytosol | 2.6.1.16 | WP_005463842.1 or WP_005464090.1 or WP_040919288.1 or WP_040919510.1 | -
Phosphoglucosamine mutase | D-Glucosamine 1-phosphate ⇌ D-Glucosamine 6-phosphate | cytosol | 5.4.2.10 | - | -
Glutamate racemase | D-Glutamate ⇌ L-Glutamate | cytosol | 5.1.1.3 | WP_005465891.1 | -
Mannose-1-phosphate guanylyltransferase (GDP) | GDP + H+ + D-Mannose 1-phosphate → GDP-D-mannose + Phosphate | cytosol | 2.7.7.22 | WP_005461696.1 or WP_005464300.1 | -
GDP-mannose mannosyl hydrolase | GDP-D-mannose + H2O → GDP + H+ + D-Mannose | cytosol | - | - | -
Myo-inositol 1-phosphatase | H2O + 1D-myo-Inositol 1-phosphate → Myo-Inositol + Phosphate | cytosol | 3.1.3.25 | WP_005465286.1 | -
Undecaprenyl-diphosphatase | H2O + Undecaprenyl diphosphate → H+ + Phosphate + Undecaprenyl phosphate | cytosol | - | WP_005463125.1 or WP_005464388.1 | -
Undecaprenol-phosphate galactosephosphotransferase | 2 H+ + Undecaprenyl phosphate + UDPgalactose → UMP + Undecaprenyl diphosphate galactose | cytosol | - | - | -

Subsystem: Cell Envelope Biosynthesis